# Terpenoid backbone biosynthesis - Candidatus Thiodictyon syntrophicum
KEGG pathway tsy00900
Organism: Candidatus Thiodictyon syntrophicum (Prokaryotes > Bacteria > other Gammaproteobacteria > Thiodictyon)
Projected from a reference pathway through KEGG orthologs, so not all of it need apply to this organism.
Only part of this genome's gene assignments is listed here.
Class: Metabolism > Metabolism of terpenoids and polyketides

[C5 isoprenoid biosynthesis, non-mevalonate pathway (module M00096, complete in this genome)]
1. D-Glyceraldehyde 3-phosphate + Pyruvate <=> 1-Deoxy-D-xylulose 5-phosphate. Pyruvate + D-Glyceraldehyde 3-phosphate <=> 1-Deoxy-D-xylulose 5-phosphate + CO2 (R05636, EC 2.2.1.7). Catalysed by 1-deoxy-D-xylulose-5-phosphate synthase: THSYN_13240, THSYN_31025.
2. 1-Deoxy-D-xylulose 5-phosphate => 2-C-Methyl-D-erythritol 4-phosphate. 2-C-Methyl-D-erythritol 4-phosphate + NADP+ <=> 1-Deoxy-D-xylulose 5-phosphate + NADPH + H+ (R05688, EC 1.1.1.267). Catalysed by 1-deoxy-D-xylulose-5-phosphate reductoisomerase: THSYN_21860.
3. 2-C-Methyl-D-erythritol 4-phosphate => 4-(Cytidine 5'-diphospho)-2-C-methyl-D-erythritol. 2-C-Methyl-D-erythritol 4-phosphate + CTP <=> 4-(Cytidine 5'-diphospho)-2-C-methyl-D-erythritol + Diphosphate (R05633, EC 2.7.7.60). Catalysed by 2-C-methyl-D-erythritol 4-phosphate cytidylyltransferase: THSYN_20225.
4. 4-(Cytidine 5'-diphospho)-2-C-methyl-D-erythritol => 2-Phospho-4-(cytidine 5'-diphospho)-2-C-methyl-D-erythritol. 4-(Cytidine 5'-diphospho)-2-C-methyl-D-erythritol + ATP <=> 2-Phospho-4-(cytidine 5'-diphospho)-2-C-methyl-D-erythritol + ADP (R05634, EC 2.7.1.148). Catalysed by 4-diphosphocytidyl-2-C-methyl-D-erythritol kinase: THSYN_27435.
5. 2-Phospho-4-(cytidine 5'-diphospho)-2-C-methyl-D-erythritol => 2-C-Methyl-D-erythritol 2,4-cyclodiphosphate. 2-Phospho-4-(cytidine 5'-diphospho)-2-C-methyl-D-erythritol <=> 2-C-Methyl-D-erythritol 2,4-cyclodiphosphate + CMP (R05637, EC 4.6.1.12). Catalysed by 2-C-methyl-D-erythritol 2,4-cyclodiphosphate synthase: THSYN_20220.
6. 2-C-Methyl-D-erythritol 2,4-cyclodiphosphate => 1-Hydroxy-2-methyl-2-butenyl 4-diphosphate. 2-C-Methyl-D-erythritol 2,4-cyclodiphosphate + 2 Reduced ferredoxin <=> 1-Hydroxy-2-methyl-2-butenyl 4-diphosphate + H2O + 2 Oxidized ferredoxin (R08689, EC 1.17.7.1). Catalysed by (E)-4-hydroxy-3-methylbut-2-enyl-diphosphate synthase: THSYN_28545. Alternatively: 1-Hydroxy-2-methyl-2-butenyl 4-diphosphate + H2O + Oxidized flavodoxin <=> 2-C-Methyl-D-erythritol 2,4-cyclodiphosphate + Reduced flavodoxin (R10859, EC 1.17.7.3). Catalysed by (E)-4-hydroxy-3-methylbut-2-enyl-diphosphate synthase: THSYN_28545.
7. 1-Hydroxy-2-methyl-2-butenyl 4-diphosphate => Isopentenyl diphosphate. 1-Hydroxy-2-methyl-2-butenyl 4-diphosphate + 2 Reduced ferredoxin + 2 H+ <=> Isopentenyl diphosphate + 2 Oxidized ferredoxin + H2O (R05884, EC 1.17.7.4). Catalysed by 4-hydroxy-3-methylbut-2-en-1-yl diphosphate reductase: THSYN_03295.
8. Isopentenyl diphosphate <=> Dimethylallyl diphosphate (R01123, EC 5.3.3.2). Catalysed by isopentenyl-diphosphate Delta-isomerase: THSYN_31150.

[C10-C20 isoprenoid biosynthesis, bacteria (module M00364, complete in this genome)]
1. Dimethylallyl diphosphate + Isopentenyl diphosphate => Geranyl diphosphate. Dimethylallyl diphosphate + Isopentenyl diphosphate <=> Diphosphate + Geranyl diphosphate (R01658, EC 2.5.1.1). Catalysed by farnesyl diphosphate synthase: THSYN_23365; geranylgeranyl diphosphate synthase, type II: THSYN_31085.
2. Geranyl diphosphate + Isopentenyl diphosphate => trans,trans-Farnesyl diphosphate. Geranyl diphosphate + Isopentenyl diphosphate <=> Diphosphate + trans,trans-Farnesyl diphosphate (R02003, EC 2.5.1.10). Catalysed by farnesyl diphosphate synthase: THSYN_23365; geranylgeranyl diphosphate synthase, type II: THSYN_31085.
3. trans,trans-Farnesyl diphosphate + Isopentenyl diphosphate => Geranylgeranyl diphosphate. trans,trans-Farnesyl diphosphate + Isopentenyl diphosphate <=> Diphosphate + Geranylgeranyl diphosphate (R02061, EC 2.5.1.29). Catalysed by geranylgeranyl diphosphate synthase, type II: THSYN_31085.

[Further reactions]
Acetyl-CoA <=> Acetoacetyl-CoA. 2 Acetyl-CoA <=> CoA + Acetoacetyl-CoA (R00238, EC 2.3.1.9). Catalysed by acetyl-CoA C-acetyltransferase: THSYN_06770.
trans-Anhydromevalonate 5-phosphate => Isopentenyl phosphate. trans-Anhydromevalonate 5-phosphate <=> Isopentenyl phosphate + CO2 (R12895, EC 4.1.1.126). Catalysed by flavin prenyltransferase: THSYN_11205.
1-Hydroxy-2-methyl-2-butenyl 4-diphosphate => Dimethylallyl diphosphate. Dimethylallyl diphosphate + 2 Oxidized ferredoxin + H2O <=> 1-Hydroxy-2-methyl-2-butenyl 4-diphosphate + 2 Reduced ferredoxin + 2 H+ (R08210, EC 1.17.7.4). Catalysed by 4-hydroxy-3-methylbut-2-en-1-yl diphosphate reductase: THSYN_03295.
trans,trans-Farnesyl diphosphate => di-trans,poly-cis-Undecaprenyl diphosphate. trans,trans-Farnesyl diphosphate + 8 Isopentenyl diphosphate <=> di-trans,poly-cis-Undecaprenyl diphosphate + 8 Diphosphate (R06447, EC 2.5.1.31). Catalysed by undecaprenyl diphosphate synthase: THSYN_21870.
trans,trans-Farnesyl diphosphate => all-trans-Octaprenyl diphosphate. trans,trans-Farnesyl diphosphate + 5 Isopentenyl diphosphate <=> all-trans-Octaprenyl diphosphate + 5 Diphosphate (R09248, EC 2.5.1.90). Catalysed by octaprenyl-diphosphate synthase: THSYN_24335.
Geranylgeranyl diphosphate => Phytyl diphosphate. Geranylgeranyl diphosphate + 3 H+ + 3 NADPH <=> Phytyl diphosphate + 3 NADP+ (R02063, EC 1.3.1.83). Catalysed by geranylgeranyl diphosphate/geranylgeranyl-bacteriochlorophyllide a reductase: THSYN_31555.

[Modules complete in this genome]
C10-C20 isoprenoid biosynthesis, bacteria (M00364)
C5 isoprenoid biosynthesis, non-mevalonate pathway (M00096)
